Nicotinate and nicotinamide metabolism in Shinella sp. HZN7
Subsystem of KBase model GCF_001652565.1, a genome-scale metabolic model of Shinella sp. HZN7. It holds 14 reactions and 22 genes.
The model file names no subsystems; reactions are grouped by the subsystem or pathway that their identifiers have in BiGG, VMH, KEGG or MetaCyc, so a group may be only a fragment of its pathway.

reaction | equation | compartment | EC | gene rule | PMID
rxn01670_c0: Nicotinamide ribonucleotide phosphohydrolase | H2O + Nicotinamide ribonucleotide -> Phosphate + N-Ribosylnicotinamide | cytosol | 3.1.3.5 | shn_RS17885 and shn_RS15300 | -
rxn01646_c0: N-Ribosylnicotinamide:orthophosphate ribosyltransferase | Phosphate + N-Ribosylnicotinamide <-> H+ + Nicotinamide + Ribose 1-phosphate | cytosol | 2.4.2.1 | shn_RS21030 | -
rxn00941_c0: nicotinamide-D-ribonucleotide:diphosphate phospho-alpha-D-ribosyltransferase | PPi + Nicotinamide ribonucleotide <-> PRPP + Nicotinamide | cytosol | 2.4.2.12 | shn_RS01390 | -
rxn02402_c0: Nicotinate-nucleotide:pyrophosphate phosphoribosyltransferase (carboxylating) | H+ + PRPP + Quinolinate -> CO2 + PPi + Nicotinate ribonucleotide | cytosol | 2.4.2.19 | shn_RS06085 | -
rxn02400_c0: Nicotinate D-ribonucleotide phosphohydrolase | H2O + Nicotinate ribonucleotide -> Phosphate + Nicotinate D-ribonucleoside | cytosol | 3.1.3.5 | shn_RS15300 and shn_RS17885 | -
rxn01647_c0: Nicotinate D-ribonucleoside:orthophosphate ribosyltransferase | Phosphate + Nicotinate D-ribonucleoside <-> H+ + Niacin + Ribose 1-phosphate | cytosol | 2.4.2.1 | shn_RS21030 | -
rxn01265_c0: Nicotinate D-ribonucleotide:diphosphate phosphoribosyltransferase | PPi + Nicotinate ribonucleotide <-> PRPP + Niacin | cytosol | 2.4.2.11 | shn_RS25020 | -
rxn02155_c0: ATP:nicotinamide-nucleotide adenylyltransferase | ATP + Nicotinate ribonucleotide <-> PPi + Deamido-NAD | cytosol | 2.7.7.1, 2.7.7.18 | shn_RS19725 | -
rxn00190_c0: Deamido-NAD+:L-glutamine amido-ligase (AMP-forming) | H2O + ATP + L-Glutamine + Deamido-NAD -> NAD + PPi + AMP + L-Glutamate + 2 H+ | cytosol | 6.3.5.1 | shn_RS09935 | -
rxn00138_c0: deamido-NAD+:ammonia ligase (AMP-forming) | ATP + NH3 + Deamido-NAD -> NAD + PPi + AMP + 2 H+ | cytosol | 6.3.1.5, 6.3.5.1 | shn_RS09935 and shn_RS23815 | -
rxn00083_c0: NADPH:NAD+ oxidoreductase (B-specific) | NAD + NADPH <-> NADH + NADP | cytosol | 1.6.1.1, 1.6.1.2, 1.6.1.3 | shn_RS08055 or (shn_RS28890 and shn_RS15585 and shn_RS15590 and shn_RS14660 and shn_RS17510) or (shn_RS28895 and shn_RS17505 and shn_RS14655 and shn_RS15580) | -
rxn00077_c0: ATP:NAD+ 2'-phosphotransferase | ATP + NAD <-> NADP + ADP + H+ | cytosol | 2.7.1.23 | shn_RS07365 | -
rxn00338_c0: L-aspartate:oxygen oxidoreductase | O2 + L-Aspartate -> H2O2 + H+ + Iminoaspartate | cytosol | 1.4.3.16 | shn_RS06070 | -
rxn02988_c0: glycerone phosphate:iminosuccinate alkyltransferase (cyclizing) | Glycerone-phosphate + Iminoaspartate -> 2 H2O + Phosphate + Quinolinate | cytosol | 2.5.1.72 | shn_RS06065 | -